pyrimidine deoxyribonucleosides salvage

Organism: Oropetium thomaeum
Source: OthomaeumCyc enzyme list, placed on PMN pathways by enzyme name (computationally predicted pathway/genome database)

Identifier: PWY-7199
Pathway class: Pyrimidine Nucleotide Salvage
Part of: superpathway of pyrimidine deoxyribonucleoside salvage
Linked pathways: dTMP -> pyrimidine deoxyribonucleotide phosphorylation; dCMP -> pyrimidine deoxyribonucleotide phosphorylation
Evidence in the reference record: computational

Summary (from the reference record of this pathway):
General Background Deoxyribonucleotides are synthesised de novo at the diphosphate level through reduction of the 2’-hydroxyl group of the corresponding ribonucleotides (see pyrimidine deoxyribonucleotides de novo biosynthesis I). This reduction is mediated by the key enzyme ribonucleoside-diphosphate reductase. The de novo synthesis of ribonucleotides is very expensive, and organisms have adapted to salvage potential precursors from their environment. Since nucleotides can not be imported into the cell due to the negative charge of the phosphate groups, salvage is limited to free bases and nucleosides. Salvage is very important for many types of organisms and cells. It has been shown that in quiescent or terminally differentiated mammalian cells, resting in the G0 phase, ribonucleotide reductase is not produced due to a block during transcription and the cells rely on salvage for deoxyribonucleotides for DNA repair [PMID 3044582, 1696835]. Similarly, the salvage pathway is the sole provider of deoxyribonucleotides to be used in DNA repair or mitochondrial DNA replication in G1 cells. Studies with the plant Arabidopsis thaliana showed that uracil salvage is necessary for early development [PMID 19563437] and that uridine salvage plays a crucial role in photoassimilate allocation and partioning [PMID 21828290]. The deoxyribonucleosides enter through the cell membrane by facilitated diffusion via a low affinity, high capacity, non-concentrative nucleoside carrier protein with a wide specificity, possessed by almost all animal cells [PMID 3048401]. The next step in the salvage pathway is the phosphorylation of the nucleosides to monophosphates. Once phosphorylation occurs, the nucleotides are trapped intracellularly due to their negative charge. About This Pathway Deoxyribonucleoside kinases salvage deoxyribonucleosides by phosphorylating them at the 5' position. The key enzymes in the salvage of pyrimidine deoxyribonucleosides are thymidine kinase (EC 2.7.1.21) (which also phosphorylates deoxyuridine) and deoxycytidine kinase (EC 2.7.1.74). This salvage pathway is well characterized in bacteria [PMID 402352], mammals [PMID 7494863], and plants [PMID 22897443]. Mammalian cells contain both of these kinases. In humans deoxycytidine kinase is encoded by the DCK gene, while two isozymes, encoded by TK1 and TK2, catalyze thymidine kinase activity [PMID 6281270, 8380161]. Arabidopsis thaliana posseses two thymidine kinase genes (TK1a and TK1b), and a broad substrate range deoxynucleoside kinase encoded by a single DNK gene that can phosphorylate both 2'-deoxyuridine and 2'-deoxycytidine [PMID 22897443]. Most eubacteria also employ this salvage pathway. However, some organisms, including Escherichia coli and Salmonella enterica enterica serovar Typhi, lack the enzyme that phosphorylates deoxycytidine. The yeast Saccharomyces cerevisiae does not have any deoxyribonucleoside kinases, and thus does not possess this pathway. In addition to these two kinases, the pathway also shows how 2'-deoxycytidine can be salvaged for the synthesis of deoxythymidine nucleotides. This is enabled by deamination to 2'-deoxyuridine, followed by phosphorylation by thymidine kinase to form dUMP. The latter can be converted directly to dTMP by the action of thymidylate synthase (EC 2.1.1.45).

Reaction steps:
1. H+ + H2O + 2'-deoxycytidine => 2'-deoxyuridine + ammonium (EC 3.5.4.5; CYTIDEAM-RXN)
   enzyme: deoxycytidine deaminase, encoded by Oropetium_20150105_27302, Oropetium_20150105_25775
2. 2'-deoxyuridine + ATP => H+ + dUMP + ADP (EC 2.7.1.145, 2.7.1.21; DURIDKI-RXN)
   no enzyme is linked to this step in the database
3. a 5,10-methylenetetrahydrofolate + dUMP => dTMP + a 7,8-dihydrofolate (EC 2.1.1.45; THYMIDYLATESYN-RXN)
   enzyme: thymidylate synthase, encoded by Oropetium_20150105_26924, Oropetium_20150105_16894
4. thymidine + ATP => H+ + dTMP + ADP (EC 2.7.1.145, 2.7.1.21; THYKI-RXN)
   enzyme: thymidine kinase, encoded by Oropetium_20150105_11235
5. 2'-deoxycytidine + a nucleoside triphosphate => dCMP + a nucleoside diphosphate + H+ (EC 2.7.1.74; DEOXYCYTIDINE-KINASE-RXN)
   enzyme: 2'-deoxycytidine kinase, encoded by Oropetium_20150105_05024
   follows step 1

Genes (6): Oropetium_20150105_27302, Oropetium_20150105_25775, Oropetium_20150105_26924, Oropetium_20150105_16894, Oropetium_20150105_11235, Oropetium_20150105_05024
